Biotin metabolism - Kocuria palustris
KEGG pathway kpl00780
Organism: Kocuria palustris (Prokaryotes > Bacteria > Actinomycetota > Kocuria)
Projected from a reference pathway through KEGG orthologs, so not all of it need apply to this organism.
Class: Metabolism > Metabolism of cofactors and vitamins

Biotin biosynthesis, pimeloyl-ACP/CoA => biotin (module M00123, complete in this genome)
1) Pimeloyl-[acyl-carrier protein] => 8-Amino-7-oxononanoate. Pimeloyl-[acyl-carrier protein] + L-Alanine <=> 8-Amino-7-oxononanoate + Acyl-carrier protein + CO2 (R10124, EC 2.3.1.47). Catalysed by 8-amino-7-oxononanoate synthase: KPaMU14_08370.
2) New starting compound: Pimeloyl-CoA => 8-Amino-7-oxononanoate. Pimeloyl-CoA + L-Alanine <=> 8-Amino-7-oxononanoate + CoA + CO2 (R03210, EC 2.3.1.47). Catalysed by 8-amino-7-oxononanoate synthase: KPaMU14_08370.
3) 8-Amino-7-oxononanoate => 7,8-Diaminononanoate. S-Adenosyl-L-methionine + 8-Amino-7-oxononanoate <=> S-Adenosyl-4-methylthio-2-oxobutanoate + 7,8-Diaminononanoate (R03231, EC 2.6.1.62). Catalysed by adenosylmethionine---8-amino-7-oxononanoate aminotransferase: KPaMU14_08365.
4) 7,8-Diaminononanoate => Dethiobiotin. ATP + 7,8-Diaminononanoate + CO2 <=> ADP + Orthophosphate + Dethiobiotin (R03182, EC 6.3.3.3). Catalysed by dethiobiotin synthetase: KPaMU14_08375.
5) Dethiobiotin => Biotin. Dethiobiotin + Sulfur donor + 2 S-Adenosyl-L-methionine + 2 e- + 2 H+ <=> Biotin + 2 L-Methionine + 2 5'-Deoxyadenosine (R01078, EC 2.8.1.6). Catalysed by biotin synthase: KPaMU14_08360.

Pimeloyl-ACP biosynthesis, BioC-BioH pathway, malonyl-ACP => pimeloyl-ACP (module M00572, partly present)
1) Malonyl-[acyl-carrier protein] => Malonyl-[acp] methyl ester. Reaction R09543. No gene is listed for this step.
2) Malonyl-[acp] methyl ester => 3-Ketoglutaryl-[acp] methyl ester. Malonyl-[acp] methyl ester + Malonyl-[acyl-carrier protein] <=> 3-Ketoglutaryl-[acp] methyl ester + CO2 + Acyl-carrier protein (R10115, EC 2.3.1.179). Catalysed by 3-oxoacyl-[acyl-carrier-protein] synthase II: KPaMU14_04700, KPaMU14_09095, KPaMU14_09110.
3) 3-Ketoglutaryl-[acp] methyl ester => 3-Hydroxyglutaryl-[acp] methyl ester. 3-Ketoglutaryl-[acp] methyl ester + NADPH + H+ <=> 3-Hydroxyglutaryl-[acp] methyl ester + NADP+ (R10116, EC 1.1.1.100). Catalysed by 3-oxoacyl-[acyl-carrier protein] reductase: KPaMU14_09130, fabG (KPaMU14_08505), KPaMU14_08885, KPaMU14_06295.
4) 3-Hydroxyglutaryl-[acp] methyl ester => Enoylglutaryl-[acp] methyl ester. 3-Hydroxyglutaryl-[acp] methyl ester <=> Enoylglutaryl-[acp] methyl ester + H2O (R10117, EC 4.2.1.59). Catalysed by 3-hydroxyacyl-[acyl-carrier-protein] dehydratase: KPaMU14_09115.
5) Enoylglutaryl-[acp] methyl ester => Glutaryl-[acp] methyl ester. Reaction R10118. No gene is listed for this step.
6) Glutaryl-[acp] methyl ester => 3-Ketopimeloyl-[acp] methyl ester. Glutaryl-[acp] methyl ester + Malonyl-[acyl-carrier protein] <=> 3-Ketopimeloyl-[acp] methyl ester + CO2 + Acyl-carrier protein (R10119, EC 2.3.1.179). Catalysed by 3-oxoacyl-[acyl-carrier-protein] synthase II: KPaMU14_04700, KPaMU14_09095, KPaMU14_09110.
7) 3-Ketopimeloyl-[acp] methyl ester => 3-Hydroxypimeloyl-[acp] methyl ester. 3-Ketopimeloyl-[acp] methyl ester + NADPH + H+ <=> 3-Hydroxypimeloyl-[acp] methyl ester + NADP+ (R10120, EC 1.1.1.100). Catalysed by 3-oxoacyl-[acyl-carrier protein] reductase: KPaMU14_09130, fabG, KPaMU14_08885, KPaMU14_06295.
8) 3-Hydroxypimeloyl-[acp] methyl ester => Enoylpimeloyl-[acp] methyl ester. 3-Hydroxypimeloyl-[acp] methyl ester <=> Enoylpimeloyl-[acp] methyl ester + H2O (R10121, EC 4.2.1.59). Catalysed by 3-hydroxyacyl-[acyl-carrier-protein] dehydratase: KPaMU14_09115.
9) Enoylpimeloyl-[acp] methyl ester => Pimeloyl-[acyl-carrier protein] methyl ester. Reaction R10122. No gene is listed for this step.
10) Pimeloyl-[acyl-carrier protein] methyl ester => Pimeloyl-[acyl-carrier protein]. Reaction R09725. No gene is listed for this step.

Further reactions
  8-Amino-7-(carboxyamino)nonanoate => Dethiobiotin. 8-Amino-7-(carboxyamino)nonanoate + ATP <=> Dethiobiotin + ADP + Orthophosphate (R12934, EC 6.3.3.3). Catalysed by dethiobiotin synthetase: KPaMU14_08375.
  Biotin => Biotinyl-5'-AMP. ATP + Biotin <=> Diphosphate + Biotinyl-5'-AMP (R01074, EC 6.3.4.15). Catalysed by BirA family transcriptional regulator, biotin operon repressor / biotin---[acetyl-CoA-carboxylase] ligase: KPaMU14_08920.
  Biotinyl-5'-AMP => Holo-[carboxylase]. Biotinyl-5'-AMP + Apo-[carboxylase] <=> AMP + Holo-[carboxylase] (R05145, EC 6.3.4.15). Catalysed by BirA family transcriptional regulator, biotin operon repressor / biotin---[acetyl-CoA-carboxylase] ligase: KPaMU14_08920.

Modules complete in this genome
  Biotin biosynthesis, pimeloyl-ACP/CoA => biotin (M00123)
